MapMan bin: RNA processing > RNA export > TREX/THO ribonucleoparticle (RNP) trafficking complex > THO subcomplex > component THOC2/Tho2
Species: Beta vulgaris subsp. vulgaris
Database: MapMan bin assignment (MapMan store resource 534)
Identifier: 16.3.2.1.2
Parent bin: RNA processing > RNA export > TREX/THO ribonucleoparticle (RNP) trafficking complex > THO subcomplex

Genes assigned to this bin (1):
- bv6_144510_fuip
